# Streptomycin biosynthesis - Paenisporosarcina antarctica
KEGG pathway panc00521
Organism: Paenisporosarcina antarctica (Prokaryotes > Bacteria > Bacilli > Paenisporosarcina)
Genes are placed on KEGG's reference pathway by orthology. The organism may not use every step.
Class: Metabolism > Biosynthesis of other secondary metabolites

[Reactions]
D-Glucose 1-phosphate <=> D-Glucose 6-phosphate (R08639, EC 5.4.2.2). Catalysed by phosphoglucomutase: E2636_04300.
1D-myo-Inositol 3-phosphate => myo-Inositol. 1D-myo-Inositol 3-phosphate + H2O <=> myo-Inositol + Orthophosphate (R01187, EC 3.1.3.25). Catalysed by myo-inositol-1(or 4)-monophosphatase: E2636_10750.
D-Glucose => D-Glucose 6-phosphate. ATP + D-Glucose <=> ADP + D-Glucose 6-phosphate (R00299, EC 2.7.1.2). Catalysed by glucokinase: E2636_11985.
